Peptidoglycan biosynthesis in Chryseobacterium bernardetii

Class: Cell wall biogenesis. Proteins placed by automatic annotation (unreviewed entries).

Member: D-alanine--D-alanine ligase (EC 6.3.2.4). Genes: ddl (EG339_09085, A0A3G6TMT2)
  2 D-alanine + ATP = D-alanyl-D-alanine + ADP + phosphate + H(+) [RHEA:11224]
Member: UDP-N-acetylmuramate dehydrogenase (EC 1.3.1.98). Genes: murB (EG339_00730, A0A3G6T1L8)
  UDP-N-acetyl-alpha-D-muramate + NADP(+) = UDP-N-acetyl-3-O-(1-carboxyvinyl)-alpha-D-glucosamine + NADPH + H(+) [RHEA:12248]
Member: glutamate racemase (EC 5.1.1.3). Genes: murI (EG339_09115, A0A3G6TF88)
  L-glutamate = D-glutamate [RHEA:12813]
Member: UDP-N-acetylmuramoyl-L-alanine--D-glutamate ligase (EC 6.3.2.9). Genes: murD (EG339_05140, A0A3G6TCR8)
  UDP-N-acetyl-alpha-D-muramoyl-L-alanine + D-glutamate + ATP = UDP-N-acetyl-alpha-D-muramoyl-L-alanyl-D-glutamate + ADP + phosphate + H(+) [RHEA:16429]
Member: UDP-N-acetylglucosamine 1-carboxyvinyltransferase (EC 2.5.1.7). Genes: murA (EG339_00660, A0A3G6U671)
  phosphoenolpyruvate + UDP-N-acetyl-alpha-D-glucosamine = UDP-N-acetyl-3-O-(1-carboxyvinyl)-alpha-D-glucosamine + phosphate [RHEA:18681]
Member: UDP-N-acetylmuramate--L-alanine ligase (EC 6.3.2.8). Genes: murC (EG339_05155, A0A3G6T865)
  UDP-N-acetyl-alpha-D-muramate + L-alanine + ATP = UDP-N-acetyl-alpha-D-muramoyl-L-alanine + ADP + phosphate + H(+) [RHEA:23372]
Member: UDP-N-acetylmuramoyl-L-alanyl-D-glutamate--2,6-diaminopimelate ligase (EC 6.3.2.13). Genes: murE (EG339_05125, A0A3G6T3V0)
  UDP-N-acetyl-alpha-D-muramoyl-L-alanyl-D-glutamate + meso-2,6-diaminopimelate + ATP = UDP-N-acetyl-alpha-D-muramoyl-L-alanyl-gamma-D-glutamyl-meso-2,6-diaminopimelate + ADP + phosphate + H(+) [RHEA:23676]
Member: peptidoglycan glycosyltransferase (EC 2.4.99.28). Genes: mtgA (EG339_20775, A0A3G6TZW4)
  [GlcNAc-(1->4)-Mur2Ac(oyl-L-Ala-gamma-D-Glu-L-Lys-D-Ala-D-Ala)](n)-di-trans,octa-cis-undecaprenyl diphosphate + beta-D-GlcNAc-(1->4)-Mur2Ac(oyl-L-Ala-gamma-D-Glu-L-Lys-D-Ala-D-Ala)-di-trans,octa-cis-undecaprenyl diphosphate = [GlcNAc-(1->4)-Mur2Ac(oyl-L-Ala-gamma-D-Glu-L-Lys-D-Ala-D-Ala)](n+1)-di-trans,octa-cis-undecaprenyl diphosphate + di-trans,octa-cis-undecaprenyl diphosphate + H(+) [RHEA:23708]
Member: UDP-N-acetylmuramoyl-tripeptide--D-alanyl-D-alanine ligase (EC 6.3.2.10). Genes: murF (EG339_22705, A0A3G6TGR9)
  D-alanyl-D-alanine + UDP-N-acetyl-alpha-D-muramoyl-L-alanyl-gamma-D-glutamyl-meso-2,6-diaminopimelate + ATP = UDP-N-acetyl-alpha-D-muramoyl-L-alanyl-gamma-D-glutamyl-meso-2,6-diaminopimeloyl-D-alanyl-D-alanine + ADP + phosphate + H(+) [RHEA:28374]
Member: phospho-N-acetylmuramoyl-pentapeptide-transferase (EC 2.7.8.13). Genes: mraY (EG339_05135, A0A3G6T8A9)
  UDP-N-acetyl-alpha-D-muramoyl-L-alanyl-gamma-D-glutamyl-meso-2,6-diaminopimeloyl-D-alanyl-D-alanine + di-trans,octa-cis-undecaprenyl phosphate = di-trans,octa-cis-undecaprenyl diphospho-N-acetyl-alpha-D-muramoyl-L-alanyl-D-glutamyl-meso-2,6-diaminopimeloyl-D-alanyl-D-alanine + UMP [RHEA:28386]
Member: undecaprenyldiphospho-muramoylpentapeptide beta-N-acetylglucosaminyltransferase (EC 2.4.1.227). Genes: murG (EG339_05150, A0A3G6TBN3)
  di-trans,octa-cis-undecaprenyl diphospho-N-acetyl-alpha-D-muramoyl-L-alanyl-D-glutamyl-meso-2,6-diaminopimeloyl-D-alanyl-D-alanine + UDP-N-acetyl-alpha-D-glucosamine = di-trans,octa-cis-undecaprenyl diphospho-[N-acetyl-alpha-D-glucosaminyl-(1->4)]-N-acetyl-alpha-D-muramoyl-L-alanyl-D-glutamyl-meso-2,6-diaminopimeloyl-D-alanyl-D-alanine + UDP + H(+) [RHEA:31227]
Other members. Genes: EG339_12580 (A0A3G6TEH0), EG339_17025 (A0A3G6TEM8)
